Regulon: Bostr.24340s0006 targets
Species: Boechera stricta
Database: PlantRegMap
Method: promoter scan with the factor's binding motif, no further support

Genes with the motif in their promoter (1132):
Bostr.30275s0223, Bostr.20129s0279, Bostr.19424s0570, Bostr.26833s0372, Bostr.0597s0041, Bostr.7867s0592, Bostr.13129s0417, Bostr.6758s0052, Bostr.25219s0143, Bostr.19424s0388, Bostr.20129s0380, Bostr.26959s0038, Bostr.16335s0040, Bostr.26833s0724, Bostr.8169s0055, Bostr.23172s0001, Bostr.26833s0845, Bostr.26675s0241, Bostr.28794s0029, Bostr.30275s0219, Bostr.7200s0047, Bostr.20903s0024, Bostr.30275s0266, Bostr.7867s1216, Bostr.9544s0001,
Bostr.3288s0121, Bostr.18351s0187, Bostr.11488s0005, Bostr.23794s0712, Bostr.15774s0133, Bostr.25463s0223, Bostr.28625s0074, Bostr.19424s0394, Bostr.7867s1189, Bostr.0568s0484, Bostr.27991s0049, Bostr.10273s0188, Bostr.0124s0053, Bostr.7128s0677, Bostr.26833s0694, Bostr.20129s0461, Bostr.29223s0197, Bostr.18473s0129, Bostr.19424s0922, Bostr.26675s0239, Bostr.23794s0172, Bostr.2128s0135, Bostr.26833s0821, Bostr.22252s0273, Bostr.16335s0043,
Bostr.15374s0003, Bostr.3288s0106, Bostr.7128s0045, Bostr.25219s0050, Bostr.22252s0022, Bostr.13129s0237, Bostr.7128s0693, Bostr.26833s0653, Bostr.25463s0425, Bostr.26675s0429, Bostr.23794s0155, Bostr.18473s0010, Bostr.25219s0289, Bostr.25463s0166, Bostr.1166s0001, Bostr.0556s0065, Bostr.11793s0076, Bostr.9638s0104, Bostr.23794s0830, Bostr.15774s0139, Bostr.0568s0328, Bostr.2128s0087, Bostr.12659s0076, Bostr.30057s0090, Bostr.14881s0001,
Bostr.10273s0335, Bostr.10273s0007, Bostr.22157s0094, Bostr.0697s0032, Bostr.0124s0180, Bostr.16335s0014, Bostr.28625s0204, Bostr.25570s0024, Bostr.19424s0143, Bostr.13671s0399, Bostr.7867s0352, Bostr.2983s0012, Bostr.7867s0781, Bostr.6864s0167, Bostr.28625s0228, Bostr.13129s0118, Bostr.26833s0279, Bostr.3148s0120, Bostr.6864s0071, Bostr.15774s0351, Bostr.6864s0232, Bostr.0556s0549, Bostr.26833s0231, Bostr.1460s0149, Bostr.7867s0075,
Bostr.25375s0002, Bostr.13129s0336, Bostr.13158s0147, Bostr.23794s0443, Bostr.2902s0367, Bostr.15774s0211, Bostr.26527s0310, Bostr.27991s0122, Bostr.25463s0366, Bostr.10199s0119, Bostr.29505s0038, Bostr.13671s0212, Bostr.0556s0008, Bostr.30275s0146, Bostr.23794s0631, Bostr.25463s0193, Bostr.27895s0041, Bostr.26675s0378, Bostr.1460s0030, Bostr.3288s0180, Bostr.10689s0075, Bostr.28243s0067, Bostr.26959s0137, Bostr.7867s1213, Bostr.0124s0173,
Bostr.13129s0042, Bostr.26833s0105, Bostr.7200s0053, Bostr.15774s0143, Bostr.18473s0366, Bostr.6758s0007, Bostr.26959s0198, Bostr.15697s0133, Bostr.25463s0235, Bostr.26675s0240, Bostr.14419s0026, Bostr.7903s0004, Bostr.6864s0155, Bostr.28243s0065, Bostr.3148s0078, Bostr.24513s0097, Bostr.25219s0089, Bostr.13129s0448, Bostr.7867s0730, Bostr.7867s0619, Bostr.13129s0227, Bostr.0568s0060, Bostr.25219s0261, Bostr.3359s0072, Bostr.10273s0095,
Bostr.27991s0018, Bostr.5022s0052, Bostr.27991s0076, Bostr.14547s0025, Bostr.20505s0150, Bostr.7128s0477, Bostr.18351s0233, Bostr.29246s0033, Bostr.0597s0154, Bostr.3288s0082, Bostr.22157s0121, Bostr.7128s0302, Bostr.25494s0025, Bostr.25219s0414, Bostr.8819s0095, Bostr.26833s0235, Bostr.25219s0316, Bostr.13671s0199, Bostr.26675s0175, Bostr.25219s0211, Bostr.10273s0256, Bostr.26833s0867, Bostr.19424s0266, Bostr.7128s0240, Bostr.2128s0145,
Bostr.26675s0096, Bostr.7128s0649, Bostr.25463s0101, Bostr.8819s0082, Bostr.20505s0006, Bostr.2570s0324, Bostr.13129s0320, Bostr.13083s0011, Bostr.23997s0024, Bostr.10689s0088, Bostr.0556s0529, Bostr.15697s0234, Bostr.18351s0228, Bostr.26959s0113, Bostr.0568s0554, Bostr.13129s0065, Bostr.7867s0612, Bostr.13671s0280, Bostr.29827s0027, Bostr.25993s0406, Bostr.25375s0034, Bostr.11793s0107, Bostr.27991s0188, Bostr.0556s0690, Bostr.20505s0004,
Bostr.12302s0080, Bostr.23794s0691, Bostr.26675s0217, Bostr.8647s0001, Bostr.7867s0710, Bostr.19424s0764, Bostr.23794s0544, Bostr.26675s0015, Bostr.26833s0572, Bostr.0556s0446, Bostr.13129s0427, Bostr.26959s0205, Bostr.10273s0323, Bostr.20055s0013, Bostr.19424s1036, Bostr.12659s0389, Bostr.12659s0226, Bostr.30057s0107, Bostr.0697s0009, Bostr.7200s0036, Bostr.6251s0026, Bostr.20129s0056, Bostr.8705s0009, Bostr.20505s0189, Bostr.10040s0047,
Bostr.7867s0944, Bostr.7389s0001, Bostr.5763s0021, Bostr.0568s0019, Bostr.15774s0234, Bostr.29044s0027, Bostr.3288s0018, Bostr.2902s0366, Bostr.15697s0026, Bostr.7867s0945, Bostr.0556s0352, Bostr.10273s0181, Bostr.25219s0409, Bostr.13129s0401, Bostr.3288s0135, Bostr.0568s0146, Bostr.20055s0001, Bostr.7867s0490, Bostr.10273s0332, Bostr.9638s0101, Bostr.20505s0174, Bostr.29223s0162, Bostr.2570s0005, Bostr.0556s0164, Bostr.25993s0223,
Bostr.7867s1356, Bostr.26527s0375, Bostr.13671s0061, Bostr.26959s0328, Bostr.26833s0121, Bostr.1460s0145, Bostr.13671s0336, Bostr.7867s0894, Bostr.20903s0049, Bostr.7867s0701, Bostr.30275s0151, Bostr.7200s0176, Bostr.28625s0302, Bostr.15697s0139, Bostr.7867s0904, Bostr.7128s0109, Bostr.13158s0303, Bostr.0124s0174, Bostr.2570s0272, Bostr.28625s0136, Bostr.24513s0055, Bostr.26675s0450, Bostr.20129s0286, Bostr.25219s0533, Bostr.19424s0738,
Bostr.19424s0132, Bostr.26833s0715, Bostr.26959s0229, Bostr.15860s0005, Bostr.26959s0429, Bostr.20129s0273, Bostr.27895s0050, Bostr.10273s0294, Bostr.0568s0553, Bostr.1460s0049, Bostr.7867s0338, Bostr.23794s0330, Bostr.7200s0186, Bostr.18473s0227, Bostr.19424s0004, Bostr.26326s0148, Bostr.18473s0395, Bostr.3148s0055, Bostr.7867s0853, Bostr.25219s0022, Bostr.0556s0165, Bostr.25219s0275, Bostr.19424s0031, Bostr.0124s0058, Bostr.2570s0292,
Bostr.9017s0027, Bostr.3359s0119, Bostr.15697s0108, Bostr.0124s0080, Bostr.1460s0156, Bostr.25219s0078, Bostr.0568s0346, Bostr.0556s0646, Bostr.4485s0013, Bostr.0124s0057, Bostr.26833s0157, Bostr.19046s0020, Bostr.0556s0015, Bostr.3877s0033, Bostr.27895s0015, Bostr.9638s0097, Bostr.10040s0346, Bostr.2902s0181, Bostr.29505s0001, Bostr.13129s0467, Bostr.12302s0081, Bostr.19424s0390, Bostr.7867s0668, Bostr.22157s0110, Bostr.26675s0031,
Bostr.24513s0107, Bostr.8819s0148, Bostr.2983s0013, Bostr.13158s0331, Bostr.25219s0125, Bostr.10273s0063, Bostr.0568s0053, Bostr.20129s0496, Bostr.0568s0495, Bostr.23794s0005, Bostr.13129s0447, Bostr.19424s0830, Bostr.2570s0007, Bostr.28625s0015, Bostr.26527s0132, Bostr.10689s0017, Bostr.7867s1328, Bostr.25993s0092, Bostr.2570s0100, Bostr.9345s0015, Bostr.9638s0023, Bostr.23794s0356, Bostr.3148s0168, Bostr.26833s0049, Bostr.17584s0013,
Bostr.2128s0174, Bostr.23794s0379, Bostr.26833s0583, Bostr.7128s0588, Bostr.13404s0005, Bostr.13129s0140, Bostr.3279s0010, Bostr.0556s0276, Bostr.19424s1067, Bostr.26675s0443, Bostr.25993s0390, Bostr.20505s0117, Bostr.7200s0077, Bostr.7305s0018, Bostr.7867s1485, Bostr.26326s0055, Bostr.0556s0478, Bostr.10273s0061, Bostr.7867s1087, Bostr.2570s0220, Bostr.18351s0005, Bostr.22252s0360, Bostr.7867s0861, Bostr.22157s0174, Bostr.2570s0295,
Bostr.7867s0789, Bostr.13671s0353, Bostr.15697s0061, Bostr.26833s0569, Bostr.25219s0033, Bostr.28243s0046, Bostr.26527s0382, Bostr.26959s0177, Bostr.29827s0020, Bostr.13671s0118, Bostr.22157s0060, Bostr.2902s0364, Bostr.13129s0297, Bostr.2128s0121, Bostr.0597s0101, Bostr.9600s0047, Bostr.2618s0019, Bostr.8169s0027, Bostr.26326s0081, Bostr.19424s0182, Bostr.10040s0187, Bostr.29505s0029, Bostr.10064s0042, Bostr.0556s0168, Bostr.3288s0112,
Bostr.2902s0149, Bostr.19424s0753, Bostr.3640s0090, Bostr.10058s0036, Bostr.15697s0196, Bostr.13671s0427, Bostr.26527s0124, Bostr.2570s0338, Bostr.12302s0001, Bostr.19046s0069, Bostr.4824s0051, Bostr.20903s0018, Bostr.13129s0329, Bostr.30275s0087, Bostr.25993s0419, Bostr.2128s0008, Bostr.25219s0172, Bostr.13404s0022, Bostr.30275s0172, Bostr.23794s0464, Bostr.3640s0045, Bostr.0568s0061, Bostr.9638s0096, Bostr.15697s0143, Bostr.0697s0086,
Bostr.2128s0126, Bostr.2570s0053, Bostr.18351s0152, Bostr.18351s0002, Bostr.20505s0025, Bostr.26527s0362, Bostr.26675s0243, Bostr.12659s0074, Bostr.25993s0446, Bostr.27895s0017, Bostr.2983s0002, Bostr.26833s0589, Bostr.13208s0045, Bostr.1460s0061, Bostr.26833s0798, Bostr.30275s0110, Bostr.25219s0011, Bostr.26959s0223, Bostr.7128s0680, Bostr.2902s0388, Bostr.26675s0064, Bostr.29827s0142, Bostr.25219s0181, Bostr.7867s0482, Bostr.10199s0111,
Bostr.12659s0256, Bostr.27991s0132, Bostr.0556s0583, Bostr.0556s0465, Bostr.9638s0060, Bostr.20505s0145, Bostr.2570s0251, Bostr.6758s0026, Bostr.18351s0238, Bostr.19424s0387, Bostr.2983s0132, Bostr.25463s0146, Bostr.30275s0011, Bostr.9345s0060, Bostr.15697s0192, Bostr.0568s0508, Bostr.3751s0041, Bostr.2902s0037, Bostr.3359s0055, Bostr.25542s0079, Bostr.11214s0002, Bostr.2570s0044, Bostr.25463s0255, Bostr.22252s0325, Bostr.22252s0037,
Bostr.26833s0786, Bostr.2902s0394, Bostr.18473s0185, Bostr.9638s0056, Bostr.12659s0123, Bostr.7128s0537, Bostr.6758s0048, Bostr.25542s0078, Bostr.25463s0311, Bostr.18351s0345, Bostr.15774s0009, Bostr.29223s0150, Bostr.15697s0406, Bostr.12659s0135, Bostr.0597s0201, Bostr.23794s0860, Bostr.26833s0596, Bostr.13671s0059, Bostr.13671s0203, Bostr.23794s0567, Bostr.2902s0384, Bostr.23794s0496, Bostr.20129s0227, Bostr.13208s0040, Bostr.15654s0087,
Bostr.13158s0105, Bostr.13671s0123, Bostr.2902s0180, Bostr.26675s0021, Bostr.2392s0038, Bostr.24513s0139, Bostr.0556s0024, Bostr.13158s0007, Bostr.3148s0232, Bostr.25993s0209, Bostr.21554s0005, Bostr.7903s0006, Bostr.0556s0579, Bostr.27991s0131, Bostr.23794s0651, Bostr.2021s0111, Bostr.3148s0251, Bostr.25219s0010, Bostr.20129s0520, Bostr.1460s0020, Bostr.13404s0078, Bostr.6758s0038, Bostr.6864s0125, Bostr.10040s0014, Bostr.25219s0573,
Bostr.0697s0081, Bostr.2021s0074, Bostr.5022s0145, Bostr.30275s0343, Bostr.9638s0059, Bostr.18473s0093, Bostr.25219s0256, Bostr.15774s0032, Bostr.13129s0493, Bostr.19424s0845, Bostr.10040s0245, Bostr.3288s0186, Bostr.7867s1017, Bostr.13129s0005, Bostr.24513s0159, Bostr.2570s0091, Bostr.26675s0061, Bostr.13158s0259, Bostr.3640s0095, Bostr.19424s0935, Bostr.22252s0287, Bostr.13129s0418, Bostr.5325s0094, Bostr.25993s0478, Bostr.0568s0481,
Bostr.29044s0066, Bostr.10199s0080, Bostr.3288s0192, Bostr.26833s0234, Bostr.9638s0110, Bostr.10273s0273, Bostr.16335s0055, Bostr.26833s0076, Bostr.2902s0291, Bostr.29827s0028, Bostr.10064s0012, Bostr.7200s0163, Bostr.24513s0150, Bostr.20505s0186, Bostr.25219s0434, Bostr.24513s0102, Bostr.0556s0162, Bostr.25219s0238, Bostr.2021s0049, Bostr.23794s0877, Bostr.27895s0076, Bostr.2021s0113, Bostr.22157s0022, Bostr.1456s0001, Bostr.6864s0221,
Bostr.8169s0006, Bostr.0568s0138, Bostr.26959s0032, Bostr.19424s0533, Bostr.29246s0032, Bostr.23794s0043, Bostr.30275s0173, Bostr.6864s0096, Bostr.23794s0764, Bostr.2902s0244, Bostr.4824s0021, Bostr.28625s0038, Bostr.13129s0109, Bostr.7128s0284, Bostr.18473s0373, Bostr.15774s0040, Bostr.0597s0207, Bostr.10273s0117, Bostr.7867s0555, Bostr.2570s0269, Bostr.7867s1327, Bostr.25375s0036, Bostr.24513s0178, Bostr.3148s0240, Bostr.19424s0195,
Bostr.26128s0001, Bostr.26675s0387, Bostr.10040s0345, Bostr.25219s0373, Bostr.23794s0843, Bostr.29223s0168, Bostr.26675s0158, Bostr.10273s0448, Bostr.20505s0012, Bostr.25375s0028, Bostr.26675s0318, Bostr.2401s0001, Bostr.7200s0099, Bostr.26675s0109, Bostr.13158s0244, Bostr.7128s0094, Bostr.28625s0315, Bostr.1460s0089, Bostr.0556s0167, Bostr.2570s0020, Bostr.4824s0062, Bostr.7867s0559, Bostr.29246s0015, Bostr.9638s0048, Bostr.28625s0299,
Bostr.12722s0035, Bostr.25542s0003, Bostr.5022s0046, Bostr.15697s0420, Bostr.2902s0159, Bostr.13129s0168, Bostr.10040s0343, Bostr.13671s0211, Bostr.15697s0389, Bostr.3148s0014, Bostr.9345s0047, Bostr.25993s0424, Bostr.10273s0197, Bostr.0568s0560, Bostr.14547s0024, Bostr.5325s0080, Bostr.26959s0072, Bostr.13129s0041, Bostr.10273s0296, Bostr.7200s0093, Bostr.26675s0448, Bostr.19424s0625, Bostr.7128s0558, Bostr.2199s0052, Bostr.12659s0398,
Bostr.12659s0174, Bostr.7903s0150, Bostr.13129s0062, Bostr.19424s0366, Bostr.23794s0688, Bostr.0556s0306, Bostr.26675s0437, Bostr.2983s0110, Bostr.23794s0737, Bostr.7128s0353, Bostr.0568s0325, Bostr.2128s0142, Bostr.28794s0016, Bostr.2983s0194, Bostr.2902s0243, Bostr.19427s0004, Bostr.25219s0249, Bostr.3288s0057, Bostr.26675s0205, Bostr.19424s1108, Bostr.26833s0873, Bostr.22157s0086, Bostr.26833s0232, Bostr.14419s0059, Bostr.2983s0158,
Bostr.15697s0355, Bostr.18351s0286, Bostr.25219s0182, Bostr.15774s0272, Bostr.28625s0117, Bostr.0124s0092, Bostr.22252s0199, Bostr.0568s0074, Bostr.26833s0331, Bostr.2392s0054, Bostr.22252s0274, Bostr.19424s0929, Bostr.0568s0261, Bostr.13671s0033, Bostr.26326s0084, Bostr.25993s0149, Bostr.25463s0376, Bostr.18473s0301, Bostr.10273s0074, Bostr.6864s0119, Bostr.7867s1028, Bostr.2570s0103, Bostr.15697s0345, Bostr.7128s0182, Bostr.7867s0243,
Bostr.30275s0348, Bostr.19424s0848, Bostr.18351s0309, Bostr.25375s0035, Bostr.25219s0122, Bostr.26833s0780, Bostr.0568s0492, Bostr.0556s0522, Bostr.7128s0287, Bostr.7305s0061, Bostr.7867s0200, Bostr.6864s0116, Bostr.26833s0964, Bostr.1460s0150, Bostr.19424s0913, Bostr.7867s0089, Bostr.8819s0058, Bostr.7867s0903, Bostr.7867s0329, Bostr.2983s0198, Bostr.25542s0131, Bostr.26833s0682, Bostr.30275s0296, Bostr.0556s0505, Bostr.18351s0188,
Bostr.26675s0161, Bostr.23794s0616, Bostr.30275s0166, Bostr.22252s0230, Bostr.29505s0006, Bostr.12645s0027, Bostr.7365s0032, Bostr.24340s0003, Bostr.25993s0027, Bostr.9638s0051, Bostr.30275s0338, Bostr.30275s0015, Bostr.13175s0005, Bostr.0556s0759, Bostr.7867s0458, Bostr.18351s0091, Bostr.7128s0112, Bostr.7903s0107, Bostr.0556s0021, Bostr.7867s0180, Bostr.7867s0702, Bostr.10323s0001, Bostr.28625s0319, Bostr.5763s0023, Bostr.13671s0258,
Bostr.25542s0180, Bostr.9345s0009, Bostr.27895s0048, Bostr.26959s0155, Bostr.7128s0105, Bostr.7128s0603, Bostr.21554s0001, Bostr.1460s0152, Bostr.7867s0009, Bostr.0568s0072, Bostr.18473s0322, Bostr.29268s0004, Bostr.7128s0099, Bostr.0556s0719, Bostr.10040s0280, Bostr.2570s0327, Bostr.5022s0151, Bostr.22157s0123, Bostr.2570s0079, Bostr.13158s0349, Bostr.7867s0775, Bostr.10273s0244, Bostr.19427s0054, Bostr.10199s0161, Bostr.7867s0433,
Bostr.19424s0044, Bostr.27991s0112, Bostr.8169s0051, Bostr.26527s0321, Bostr.17583s0001, Bostr.7522s0002, Bostr.0556s0029, Bostr.23794s0065, Bostr.2983s0029, Bostr.7867s1207, Bostr.7867s1156, Bostr.3640s0015, Bostr.29344s0002, Bostr.25219s0233, Bostr.26833s0909, Bostr.7867s0330, Bostr.29514s0019, Bostr.20505s0167, Bostr.20505s0177, Bostr.0556s0497, Bostr.25463s0414, Bostr.0568s0538, Bostr.27991s0185, Bostr.15774s0282, Bostr.8819s0104,
Bostr.9345s0043, Bostr.25219s0162, Bostr.13129s0141, Bostr.29514s0033, Bostr.22157s0120, Bostr.28243s0060, Bostr.26833s0626, Bostr.13158s0094, Bostr.0597s0130, Bostr.12659s0298, Bostr.0556s0410, Bostr.25849s0010, Bostr.22820s0001, Bostr.13671s0116, Bostr.21734s0002, Bostr.7867s1043, Bostr.26833s0350, Bostr.10040s0122, Bostr.13129s0149, Bostr.12302s0011, Bostr.7867s1575, Bostr.21942s0011, Bostr.28625s0270, Bostr.26833s0707, Bostr.20129s0075,
Bostr.7903s0146, Bostr.19424s0987, Bostr.18351s0250, Bostr.2128s0168, Bostr.10273s0295, Bostr.6758s0029, Bostr.15697s0334, Bostr.7867s1104, Bostr.0556s0438, Bostr.8169s0014, Bostr.0556s0279, Bostr.3288s0047, Bostr.7867s1147, Bostr.2983s0202, Bostr.3359s0167, Bostr.0556s0717, Bostr.6251s0162, Bostr.25542s0070, Bostr.2902s0018, Bostr.19424s0479, Bostr.27991s0191, Bostr.7867s0513, Bostr.25463s0261, Bostr.7200s0056, Bostr.5022s0051,
Bostr.2021s0129, Bostr.2570s0235, Bostr.13671s0213, Bostr.26527s0051, Bostr.7200s0162, Bostr.7867s0529, Bostr.10273s0062, Bostr.25849s0004, Bostr.7128s0260, Bostr.0556s0382, Bostr.10040s0210, Bostr.29827s0254, Bostr.10273s0156, Bostr.13158s0159, Bostr.9638s0021, Bostr.2983s0216, Bostr.3288s0075, Bostr.15774s0345, Bostr.6251s0138, Bostr.15654s0038, Bostr.10273s0072, Bostr.20129s0182, Bostr.2570s0077, Bostr.26833s0658, Bostr.6251s0161,
Bostr.2902s0354, Bostr.3148s0167, Bostr.18473s0280, Bostr.13158s0211, Bostr.15654s0004, Bostr.26128s0002, Bostr.7128s0044, Bostr.0124s0097, Bostr.7867s1042, Bostr.9600s0005, Bostr.3640s0014, Bostr.0568s0486, Bostr.20129s0421, Bostr.3148s0053, Bostr.2128s0021, Bostr.19424s0032, Bostr.23794s0287, Bostr.2570s0328, Bostr.13129s0022, Bostr.18351s0104, Bostr.12659s0167, Bostr.2902s0038, Bostr.2570s0294, Bostr.19427s0040, Bostr.19046s0083,
Bostr.0568s0304, Bostr.10273s0349, Bostr.18473s0299, Bostr.3359s0118, Bostr.23794s0601, Bostr.19424s0256, Bostr.7867s0544, Bostr.7867s1484, Bostr.27991s0184, Bostr.20129s0319, Bostr.26959s0143, Bostr.25219s0383, Bostr.10064s0013, Bostr.13671s0198, Bostr.17584s0011, Bostr.27991s0169, Bostr.5342s0010, Bostr.10199s0114, Bostr.26833s0394, Bostr.5325s0077, Bostr.22157s0079, Bostr.3640s0121, Bostr.30275s0115, Bostr.0568s0020, Bostr.13671s0178,
Bostr.20055s0037, Bostr.29514s0063, Bostr.20903s0023, Bostr.2983s0201, Bostr.3288s0195, Bostr.23794s0680, Bostr.26833s0718, Bostr.7128s0285, Bostr.0568s0276, Bostr.25993s0313, Bostr.0124s0177, Bostr.3288s0030, Bostr.0556s0764, Bostr.26833s0139, Bostr.25219s0296, Bostr.26959s0290, Bostr.7867s0937, Bostr.19424s0282, Bostr.7200s0026, Bostr.12659s0104, Bostr.25219s0046, Bostr.20505s0043, Bostr.28625s0001, Bostr.20129s0379, Bostr.2983s0040,
Bostr.26833s0192, Bostr.25219s0485, Bostr.28625s0239, Bostr.25219s0265, Bostr.5022s0091, Bostr.0556s0194, Bostr.3148s0089, Bostr.23794s0113, Bostr.11793s0127, Bostr.28625s0036, Bostr.7867s0725, Bostr.25463s0204, Bostr.11568s0023, Bostr.10040s0177, Bostr.18473s0182, Bostr.18473s0222, Bostr.29505s0018, Bostr.25542s0140, Bostr.23568s0001, Bostr.7867s0741, Bostr.13671s0354, Bostr.19424s0201, Bostr.30275s0315, Bostr.10199s0002, Bostr.29505s0004,
Bostr.26527s0097, Bostr.25219s0241, Bostr.10273s0177, Bostr.19424s0553, Bostr.29223s0153, Bostr.7128s0325, Bostr.13671s0034, Bostr.7128s0674, Bostr.6864s0138, Bostr.28625s0196, Bostr.0597s0095, Bostr.29827s0081, Bostr.30671s0001, Bostr.26527s0380, Bostr.7867s1464, Bostr.20505s0143, Bostr.27895s0001, Bostr.25219s0444, Bostr.3359s0076, Bostr.25993s0407, Bostr.29827s0296, Bostr.20968s0001, Bostr.7128s0179, Bostr.23794s0649, Bostr.0124s0073,
Bostr.28243s0036, Bostr.25463s0156, Bostr.7867s0294, Bostr.0556s0230, Bostr.25993s0018, Bostr.20129s0372, Bostr.7200s0004, Bostr.0697s0100, Bostr.19424s0582, Bostr.26833s0627, Bostr.7128s0171, Bostr.6251s0030, Bostr.3148s0107, Bostr.2983s0057, Bostr.7128s0589, Bostr.10199s0019, Bostr.29505s0040, Bostr.26833s0329, Bostr.10689s0094, Bostr.20903s0176, Bostr.10089s0020, Bostr.25993s0594, Bostr.19424s0139, Bostr.7867s1411, Bostr.9600s0048,
Bostr.25542s0068, Bostr.7867s1187, Bostr.7867s0770, Bostr.30275s0176, Bostr.2570s0166, Bostr.23794s0357, Bostr.20129s0204, Bostr.13671s0355, Bostr.0568s0009, Bostr.29514s0055, Bostr.26833s0420, Bostr.12645s0006, Bostr.9638s0050, Bostr.26833s0770, Bostr.13208s0009, Bostr.7867s1412, Bostr.7128s0010, Bostr.15697s0346, Bostr.19424s0383, Bostr.3288s0181, Bostr.2983s0030, Bostr.2128s0172, Bostr.10273s0469, Bostr.7867s1265, Bostr.26833s0449,
Bostr.26527s0084, Bostr.6251s0149, Bostr.29223s0067, Bostr.26527s0432, Bostr.2128s0024, Bostr.26959s0412, Bostr.26833s0926, Bostr.0568s0344, Bostr.0568s0362, Bostr.25993s0466, Bostr.7128s0476, Bostr.18351s0297, Bostr.5325s0021, Bostr.0568s0459, Bostr.19424s1124, Bostr.25375s0018, Bostr.12659s0041, Bostr.8169s0049, Bostr.13158s0317, Bostr.0124s0129, Bostr.26833s0074, Bostr.26527s0024, Bostr.0568s0559, Bostr.23794s0259, Bostr.0597s0151,
Bostr.0568s0383, Bostr.20129s0508, Bostr.0597s0094, Bostr.22157s0088, Bostr.13671s0190, Bostr.6758s0019, Bostr.3640s0030, Bostr.7867s0901, Bostr.25219s0239, Bostr.27895s0018, Bostr.14419s0014, Bostr.8169s0005, Bostr.26959s0240, Bostr.10273s0143, Bostr.20129s0509, Bostr.13158s0200, Bostr.28243s0072, Bostr.0556s0615, Bostr.2902s0338, Bostr.15697s0095, Bostr.7867s1085, Bostr.7867s0375, Bostr.13208s0010, Bostr.0568s0192, Bostr.2128s0101,
Bostr.0697s0101, Bostr.6251s0139, Bostr.25542s0176, Bostr.8819s0015, Bostr.10199s0039, Bostr.20903s0064, Bostr.10273s0314, Bostr.19424s0333, Bostr.30275s0468, Bostr.10040s0128, Bostr.27991s0183, Bostr.15654s0083, Bostr.2902s0292, Bostr.10058s0020, Bostr.26833s0451, Bostr.2570s0026, Bostr.27895s0078, Bostr.28794s0037, Bostr.2128s0157, Bostr.10273s0281, Bostr.0556s0412, Bostr.19424s1052, Bostr.26833s0259, Bostr.13129s0231, Bostr.7128s0239,
Bostr.23794s0559, Bostr.0941s0001, Bostr.0568s0507, Bostr.7867s0510, Bostr.26675s0112, Bostr.30275s0292, Bostr.22157s0141
